Dimethylallyl diphosphate biosynthesis in Saccharopolyspora dendranthemae

Class: Isoprenoid biosynthesis. Proteins placed by automatic annotation (unreviewed entries).

Sub-pathway: dimethylallyl diphosphate from (2E)-4-hydroxy-3-methylbutenyl diphosphate
Step 1 of 1: 4-hydroxy-3-methylbut-2-enyl diphosphate reductase (EC 1.17.7.4). Genes: ispH (FHU35_1532, A0A561U1E5)
  dimethylallyl diphosphate + 2 oxidized [2Fe-2S]-[ferredoxin] + H2O = (2E)-4-hydroxy-3-methylbut-2-enyl diphosphate + 2 reduced [2Fe-2S]-[ferredoxin] + 2 H(+) [RHEA:24825]
  isopentenyl diphosphate + 2 oxidized [2Fe-2S]-[ferredoxin] + H2O = (2E)-4-hydroxy-3-methylbut-2-enyl diphosphate + 2 reduced [2Fe-2S]-[ferredoxin] + 2 H(+) [RHEA:24488]

Sub-pathway: dimethylallyl diphosphate from isopentenyl diphosphate
Step 1 of 1: isopentenyl-diphosphate Delta-isomerase (EC 5.3.3.2). Genes: idi (FHU35_12149, A0A561U716)
  isopentenyl diphosphate = dimethylallyl diphosphate [RHEA:23284]
